# Styrene degradation - Bradyrhizobium canariense
KEGG pathway bcan00643
Organism: Bradyrhizobium canariense (Prokaryotes > Bacteria > Alphaproteobacteria > Bradyrhizobium)
The steps and any description are KEGG's general ones. This genome's genes are matched to them by orthology.
Class: Metabolism > Xenobiotics biodegradation and metabolism

Reactions:
  Homogentisate => 4-Maleylacetoacetate. Homogentisate + Oxygen <=> 4-Maleylacetoacetate (R02519, EC 1.13.11.5). Catalysed by homogentisate 1,2-dioxygenase: hmgA (BcanWSM471_02520).
  4-Maleylacetoacetate <=> 4-Fumarylacetoacetate (R03181, EC 5.2.1.2). Catalysed by maleylacetoacetate isomerase: maiA (BcanWSM471_03320).
  4-Fumarylacetoacetate => Fumarate + Acetoacetate. Acetoacetate + Fumarate <=> 4-Fumarylacetoacetate + H2O (R01364, EC 3.7.1.2). Catalysed by fumarylacetoacetase: fahA (BcanWSM471_02525).
  Acrylonitrile => Acrylamide. Acrylamide <=> Acrylonitrile + H2O (R05379, EC 4.2.1.84). Catalysed by nitrile hydratase subunit alpha: nthA (BcanWSM471_20240); nitrile hydratase subunit beta: nthB (BcanWSM471_20235).
  Acrylamide => Acrylic acid. Acrylic acid + Ammonia <=> Acrylamide + H2O (R05551, EC 3.5.1.4). Catalysed by amidase: BcanWSM471_02690, BcanWSM471_02905, BcanWSM471_04700, BcanWSM471_05470, BcanWSM471_13870, BcanWSM471_16010, BcanWSM471_16820, BcanWSM471_29695, BcanWSM471_31995, BcanWSM471_35965.
  3-Vinylcatechol => 2-Hydroxy-6-oxoocta-2,4,7-trienoate. 3-Vinylcatechol + Oxygen <=> 2-Hydroxy-6-oxoocta-2,4,7-trienoate (R05404, EC 1.13.11.2). Catalysed by catechol 2,3-dioxygenase: BcanWSM471_31955, BcanWSM471_35740.
  Phenylacetonitrile => 2-Phenylacetamide. Phenylacetonitrile + H2O <=> 2-Phenylacetamide (R07854, EC 4.2.1.84). Catalysed by nitrile hydratase subunit alpha: nthA; nitrile hydratase subunit beta: nthB.
  2-Phenylacetamide => Phenylacetic acid. 2-Phenylacetamide + H2O <=> Phenylacetic acid + Ammonia (R02540, EC 3.5.1.4). Catalysed by amidase: BcanWSM471_02690, BcanWSM471_02905, BcanWSM471_04700, BcanWSM471_05470, BcanWSM471_13870, BcanWSM471_16010, BcanWSM471_16820, BcanWSM471_29695, BcanWSM471_31995, BcanWSM471_35965.
  Phenylacetonitrile => Phenylacetic acid. Phenylacetonitrile + 2 H2O <=> Phenylacetic acid + Ammonia (R07855, EC 3.5.5.1). Catalysed by nitrilase: BcanWSM471_22980.
